Cysteine and methionine metabolism - Formosa bonchosmolovskayae
KEGG pathway fbh00270
Organism: Formosa bonchosmolovskayae (Prokaryotes > Bacteria > Bacteroidota > Formosa)
Projected from a reference pathway through KEGG orthologs, so not all of it need apply to this organism.
Only part of this genome's gene assignments is listed here.
Class: Metabolism > Amino acid metabolism

Methionine degradation (module M00035, partly present):
1. L-Methionine => S-Adenosyl-L-methionine. Orthophosphate + Diphosphate + S-Adenosyl-L-methionine <=> ATP + L-Methionine + H2O (R00177, EC 2.5.1.6). Catalysed by S-adenosylmethionine synthetase: metK (ACKC83_03015).
2. S-Adenosyl-L-methionine => S-Adenosyl-L-homocysteine. Reaction R04858.
3. S-Adenosyl-L-homocysteine => L-Homocysteine. S-Adenosyl-L-homocysteine + H2O <=> Adenosine + L-Homocysteine (R00192, EC 3.13.2.1). Catalysed by adenosylhomocysteinase: ahcY (ACKC83_06390).
4. L-Serine + L-Homocysteine => L-Cystathionine. Reaction R01290.

Further reactions:
L-Aspartate => 4-Phospho-L-aspartate. ATP + L-Aspartate <=> ADP + 4-Phospho-L-aspartate (R00480, EC 2.7.2.4). Catalysed by bifunctional aspartokinase / homoserine dehydrogenase 1: thrA (ACKC83_02830), thrA (ACKC83_15115).
L-Aspartate 4-semialdehyde <=> L-Homoserine. L-Homoserine + NAD+ <=> L-Aspartate 4-semialdehyde + NADH + H+ (R01773, EC 1.1.1.3). Catalysed by bifunctional aspartokinase / homoserine dehydrogenase 1: thrA.
L-Aspartate 4-semialdehyde <=> L-Homoserine. L-Homoserine + NADP+ <=> L-Aspartate 4-semialdehyde + NADPH + H+ (R01775, EC 1.1.1.3). Catalysed by bifunctional aspartokinase / homoserine dehydrogenase 1: thrA.
